Organism: Agromyces aureus AR33, genome GCF_001660485.1 (Actinomycetota); 10 of 14 orthologous groups of one pathway present.

- GlnS, Glutamyl-tRNA synthetase (COG0008; EC 6.1.1.17): ATC03_RS08155 (WP_067875403.1, 504 aa)
  tRNA(Glu) + L-glutamate + ATP = L-glutamyl-tRNA(Glu) + AMP + diphosphate
- HemA, Glutamyl-tRNA reductase (COG0373; EC 1.2.1.70): ATC03_RS00645 (WP_067871853.1, 460 aa)
  (S)-4-amino-5-oxopentanoate + tRNA(Glu) + NADP(+) = L-glutamyl-tRNA(Glu) + NADPH + H(+)
- HemL, Glutamate-1-semialdehyde aminotransferase (COG0001; EC 5.4.3.8): ATC03_RS00725 (WP_067871897.1, 453 aa)
  (S)-4-amino-5-oxopentanoate = 5-aminolevulinate
- HemB, Delta-aminolevulinic acid dehydratase (porphobilinogen synthase) (COG0113; EC 4.2.1.24): ATC03_RS00720 (WP_067871893.1, 332 aa)
  2 5-aminolevulinate = porphobilinogen + 2 H2O + H(+)
- HemC, Porphobilinogen deaminase (COG0181; EC 2.5.1.61): ATC03_RS00710 (WP_067871890.1, 330 aa)
  4 porphobilinogen + H2O = hydroxymethylbilane + 4 NH4(+)
- HemD, Uroporphyrinogen-III synthase (COG1587; EC 4.2.1.75): ATC03_RS00715 (WP_227820186.1, 270 aa), ATC03_RS08445 (WP_067875547.1, 376 aa)
  hydroxymethylbilane = uroporphyrinogen III + H2O
- HemE, Uroporphyrinogen-III decarboxylase (COG0407; EC 4.1.1.37): ATC03_RS00665 (WP_067871865.1, 384 aa)
  uroporphyrinogen III + 4 H(+) = coproporphyrinogen III + 4 CO2
- HemN, Coproporphyrinogen III oxidase, SAM-dependent (COG0635; EC 1.3.98.3): ATC03_RS11370 (WP_067877024.1, 408 aa)
  coproporphyrinogen III + 2 S-adenosyl-L-methionine = protoporphyrinogen IX + 2 5'-deoxyadenosine + 2 L-methionine + 2 CO2
- HemY, Protoporphyrinogen IX oxidase (COG1232; EC 1.3.3.4): ATC03_RS00670 (WP_067871868.1, 542 aa)
  protoporphyrinogen IX + 3 O2 = protoporphyrin IX + 3 H2O2
- HemH, Protoheme ferro-lyase (ferrochelatase) (COG0276; EC 4.99.1.1): ATC03_RS00705 (WP_152031029.1, 383 aa)
Not found in this genome: HemF (COG0408), FldA (COG0716), HemJ (COG1981), CysG2 (COG1648)

Pathway or system: Heme biosynthesis.
